Iron-sulfur cluster biosynthesis in Thioalbus denitrificans

Class: Cofactor biosynthesis. Proteins placed by automatic annotation (unreviewed entries).

Member: cysteine desulfurase (EC 2.8.1.7). Genes: iscS (DFQ59_102175, A0A369CF11)
  (sulfur carrier)-H + L-cysteine = (sulfur carrier)-SH + L-alanine [RHEA:43892]
